One subsystem of Gut microbiome atlas model msp_1548, a genome-scale metabolic model of unclassified Fournierella (metagenomic species pangenome msp_1548): 18 reactions.
The model file names no subsystems; reactions are grouped by the subsystem or pathway that their identifiers have in BiGG, VMH, KEGG or MetaCyc, so a group may be only a fragment of its pathway.

reaction | equation | compartment | EC | gene rule | PMID
L-Tyrosine:tRNA(Tyr) ligase (AMP-forming) | ATP + H+ + L-Tyrosine + tRNA(Tyr) => PPi + AMP + L-Tyrosyl-tRNA(Tyr) | cytosol | 6.1.1.1 | - | -
L-Alanine:tRNA(Ala) ligase (AMP-forming) | ATP + L-Alanine + H+ + tRNA(Ala) => PPi + AMP + L-Alanyl-tRNA | cytosol | 6.1.1.7 | - | -
L-Arginine:tRNA(Arg) ligase (AMP-forming) | ATP + L-Arginine + H+ + tRNA(Arg) => PPi + AMP + L-Arginyl-tRNA | cytosol | 6.1.1.19 | - | -
L-Asparagine:tRNA(Asn) ligase (AMP-forming) | ATP + H+ + L-Asparagine + tRNA(Asn) => PPi + AMP + Asn-tRNA(Asn) | cytosol | 6.1.1.22 | - | -
L-Cysteine:tRNA(Cys) ligase (AMP-forming) | ATP + H+ + L-Cysteine + tRNA(Cys) => PPi + AMP + L-Cysteinyl-tRNA(Cys) | cytosol | 6.1.1.16 | - | -
L-Glutamine:tRNA(Gln) ligase (AMP-forming) | ATP + L-Glutamine + H+ + tRNA(Gln) => PPi + AMP + Gln-tRNA(Gln) | cytosol | 6.1.1.18 | - | -
Glycine:tRNA(Gly) ligase (AMP-forming) | ATP + Glycine + H+ + tRNA(Gly) => PPi + AMP + Glycyl-tRNA(Gly) | cytosol | 6.1.1.14 | - | -
L-Histidine:tRNA(His) ligase (AMP-forming) | ATP + H+ + L-Histidine + tRNA(His) => PPi + AMP + L-Histidyl-tRNA(His) | cytosol | 6.1.1.21 | - | -
L-Isoleucine:tRNA(Ile) ligase (AMP-forming) | ATP + H+ + L-Isoleucine + tRNA(Ile) => PPi + AMP + L-Isoleucyl-tRNA(Ile) | cytosol | 6.1.1.5 | - | -
L-Leucine:tRNA(Leu) ligase (AMP-forming) | ATP + H+ + L-Leucine + tRNA(Leu) => PPi + AMP + L-Leucyl-tRNA | cytosol | 6.1.1.4 | - | -
L-Methionine:tRNAMet ligase (AMP-forming) | ATP + L-Methionine + H+ + tRNA(Met) => PPi + AMP + L-Methionyl-tRNA | cytosol | 6.1.1.10 | - | -
L-Phenylalanine:tRNA(Ala) ligase (AMP-forming) | ATP + L-Phenylalanine + H+ + tRNA(Phe) => PPi + AMP + L-Phenylalanyl-tRNA(Phe) | cytosol | 6.1.1.20 | - | -
L-Proline:tRNA(Pro) ligase (AMP-forming) | ATP + H+ + L-Proline + tRNA(Pro) => PPi + AMP + L-Prolyl-tRNA(Pro) | cytosol | 6.1.1.15 | - | -
L-Serine:tRNA(Ser) ligase (AMP-forming) | ATP + L-Serine + tRNA(Ser) => PPi + AMP + L-Seryl-tRNA(Ser) | cytosol | 6.1.1.11 | - | -
L-Threonine:tRNA(Thr) ligase (AMP-forming) | ATP + L-Threonine + tRNA(Thr) => PPi + AMP + L-Threonyl-tRNA(Thr) | cytosol | 6.1.1.3 | - | -
L-Tryptophan -tRNA(Trp) ligase (AMP-forming) | ATP + L-Tryptophan + H+ + tRNA(Trp) => PPi + AMP + L-Tryptophanyl-tRNA(Trp) | cytosol | 6.1.1.2 | - | -
L-Valine:tRNAVal ligase (AMP-forming) | ATP + H+ + L-Valine + tRNA(Val) => PPi + AMP + L-Valyl-tRNA(Val) | cytosol | 6.1.1.9 | - | -
L-Aspartate:tRNA(Asp) ligase (AMP-forming) | ATP + L-Aspartate + H+ + tRNA(Asp) => PPi + AMP + L-Aspartyl-tRNA(Asp) | cytosol | 6.1.1.12, 6.1.1.23 | - | -

Subsystem: Aminoacyl-tRNA biosynthesis